Organism: Callithrix jacchus

Ligands in cell-cell communication lists:
CD70: listed by ConnectomeDB2025; inferred from the human pair; PMID 15723067, 7479974, 8120384, 8186199, 9767422, 9862673

Receptor: CD27